Pathway: Vancomycin resistance - Vibrio gigantis
KEGG pathway vgi01502
Organism: Vibrio gigantis (Prokaryotes > Bacteria > other Gammaproteobacteria > Vibrio)
Derived from the reference map by orthology, which does not show that the pathway is active here.
Only part of this genome's gene assignments is listed here.
Class: Human Diseases > Drug resistance: antimicrobial

Vancomycin (VCM) is a glycopeptide antibiotic agent that inhibits the synthesis of peptidolgycan in the production of bacterial cell walls. It is active in most Gram-positive bacteria and acts by binding to the D-Ala-D-Ala C-terminus of pentapeptide, thus blocking the addition of subunits to the peptidoglycan backbone. The resistance to VCM was first described among enterococci in the late 1980s in Europe. Subsequently, vancomycin-resistant enteococci (VRE) have been observed in many countries. The genes encoding resistance are carried on plasmids that can tranfer themselves from cell to cell and on tranponsons that can jump from plamids to the chromosome. Up to now, at least six resistance operon types are characterized, namely VanA, VanB, VanC, VanD, VanE and VanG. The VanA and VanB operons are detected on plasmids or in the chromosome, whereas the rest are found in the chromosome. In addition, Streptomyces, which is non-pathogenic, non-glycopeptide-producing actinomycete, also shows high-level resistance to VCM. In Streptomyces, novel genes (vanK and vanJ) are characterized with no counterparts found in the resistance clusters of pathogenic bacteria. The expression of vancomycin resistance pathway is induced by the VanS-VanR two component system, and D-Ala-D-Lac or D-Ala-D-Ser dipsipeptides are formed in place of D-Ala-D-Ala dipeptide. Thus, VCM cannot bind to pentadepsipeptide[D-Lac] or pentadepsipeptide[D-Ser]. The D-Ala-D-Lac variation shows high levels of resistance to VCM, especially in VanA type, wheras the D-Ala-D-Ser variation shows low levels of resistance. The modified pepidoglycan can interact with cross-linking enzymes (PBPs), thus cell wall is successfully formed.

[Genes]
* mraY (MID13_02320): phospho-N-acetylmuramoyl-pentapeptide-transferase [K01000; EC 2.7.8.13]
* alr (MID13_01420): alanine racemase [K01775; EC 5.1.1.1]
* MID13_19490: D-alanine--D-alanine ligase [K01921; EC 6.3.2.4]
* murF (MID13_02315): UDP-N-acetylmuramoyl-tripeptide--D-alanyl-D-alanine ligase [K01929; EC 6.3.2.10]
* murG (MID13_02335): undecaprenyldiphospho-muramoylpentapeptide beta-N-acetylglucosaminyltransferase [K02563; EC 2.4.1.227]
